Ectoine biosynthesis in Prauserella sediminis

Class: Amine and polyamine biosynthesis. Proteins placed by automatic annotation (unreviewed entries).

Sub-pathway: L-ectoine from L-aspartate 4-semialdehyde
Step 1 of 3: diaminobutyrate--2-oxoglutarate transaminase (EC 2.6.1.76). Genes: FB384_002297 (A0A839XRZ1)
  L-2,4-diaminobutanoate + 2-oxoglutarate = L-aspartate 4-semialdehyde + L-glutamate [RHEA:11160]
Step 2 of 3: diaminobutyrate acetyltransferase (EC 2.3.1.178). Genes: ectA (FB384_002296, A0A839XHE6)
  L-2,4-diaminobutanoate + acetyl-CoA = (2S)-4-acetamido-2-aminobutanoate + CoA + H(+) [RHEA:16901]
Step 3 of 3: ectoine synthase (EC 4.2.1.108). Genes: ectC (FB384_002298, A0A839XPH4)
  (2S)-4-acetamido-2-aminobutanoate = L-ectoine + H2O [RHEA:17281]
